A KEGG organism pathway
Organism: Stutzerimonas decontaminans (Prokaryotes > Bacteria > other Gammaproteobacteria > Stutzerimonas)
Genes are placed on KEGG's reference pathway by orthology. The organism may not use every step.

[Reactions]
L-Alanine <=> D-Alanine (R00401, EC 5.1.1.1). Catalysed by alanine racemase: alr (UIB01_02965).
D-Alanine => D-Alanyl-D-alanine. ATP + 2 D-Alanine <=> ADP + Orthophosphate + D-Alanyl-D-alanine (R01150, EC 6.3.2.4). Catalysed by D-alanine-D-alanine ligase: UIB01_04890.
D-Glutamine => D-Glutamate. D-Glutamine + H2O <=> D-Glutamate + Ammonia (R01579, EC 3.5.1.2). Catalysed by glutaminase: UIB01_20845.
D-Glutamate => UDP-N-acetylmuramoyl-L-alanyl-D-glutamate. ATP + UDP-N-acetylmuramoyl-L-alanine + D-Glutamate <=> ADP + Orthophosphate + UDP-N-acetylmuramoyl-L-alanyl-D-glutamate (R02783, EC 6.3.2.9). Catalysed by UDP-N-acetylmuramoylalanine--D-glutamate ligase: murD (UIB01_04870).
L-Glutamate <=> D-Glutamate (R00260, EC 5.1.1.3). Catalysed by glutamate racemase: UIB01_05185.
D-Phenylalanine => Phenylpyruvate. D-Phenylalanine + H2O + Quinone <=> Phenylpyruvate + Ammonia + Hydroquinone (R01374, EC 1.4.5.1). Catalysed by D-amino-acid dehydrogenase: UIB01_00545, UIB01_10960, UIB01_19195.
D-Cysteine => Pyruvate. D-Cysteine + H2O <=> Hydrogen sulfide + Ammonia + Pyruvate (R01874, EC 4.4.1.15). Catalysed by D-cysteine desulfhydrase: UIB01_09820.
LL-2,6-Diaminoheptanedioate <=> meso-2,6-Diaminoheptanedioate (R02735, EC 5.1.1.7). Catalysed by diaminopimelate epimerase: UIB01_19055.
meso-2,6-Diaminoheptanedioate => L-Lysine. meso-2,6-Diaminoheptanedioate <=> L-Lysine + CO2 (R00451, EC 4.1.1.20). Catalysed by diaminopimelate decarboxylase: UIB01_19050, UIB01_20200.

The pathway described above: D-Amino acid metabolism - Stutzerimonas decontaminans
KEGG pathway pstu00470
Class: Metabolism > Metabolism of other amino acids
